GMP biosynthesis in Edaphosphingomonas haloaromaticamans

Class: Purine metabolism. Proteins placed by automatic annotation (unreviewed entries).

Sub-pathway: GMP from XMP (L-Gln route)
Step 1 of 1: GMP synthase (glutamine-hydrolyzing) (EC 6.3.5.2). Genes: guaA (BHE75_04130, A0A1S1HJ75)
  XMP + L-glutamine + ATP + H2O = GMP + L-glutamate + AMP + diphosphate + 2 H(+) [RHEA:11680]
